Organism: Microvirga makkahensis. Proteins placed by automatic annotation (unreviewed entries).

Other members. Genes: GR328_08245 (A0A7X3SNQ8)

Pathway: UDP-alpha-D-xylose biosynthesis (nucleotide-sugar biosynthesis) in Microvirga makkahensis.
